Pentose phosphate pathway in Peucedramus taeniatus

Class: Carbohydrate degradation. Proteins placed by automatic annotation (unreviewed entries).

Sub-pathway: D-ribose 5-phosphate from D-ribulose 5-phosphate (non-oxidative stage)
Step 1 of 1: ribose-5-phosphate isomerase (EC 5.3.1.6). Genes: Rpia (PEUTAE_R00879, A0A852F4M9)
  aldehydo-D-ribose 5-phosphate = D-ribulose 5-phosphate [RHEA:14657]

Sub-pathway: D-glyceraldehyde 3-phosphate and beta-D-fructose 6-phosphate from D-ribose 5-phosphate and D-xylulose 5-phosphate (non-oxidative stage)
Step 2 of 3: transaldolase (EC 2.2.1.2). Genes: Taldo1 (PEUTAE_R12611, A0A852F8B0)
  D-sedoheptulose 7-phosphate + D-glyceraldehyde 3-phosphate = D-erythrose 4-phosphate + beta-D-fructose 6-phosphate [RHEA:17053]

Sub-pathway: D-ribulose 5-phosphate from D-glucose 6-phosphate (oxidative stage)
Step 3 of 3: phosphogluconate dehydrogenase (NADP(+)-dependent, decarboxylating) (EC 1.1.1.44). Genes: Pgd (PEUTAE_R01509, A0A852FCG6)
  6-phospho-D-gluconate + NADP(+) = D-ribulose 5-phosphate + CO2 + NADPH [RHEA:10116]

Not placed at a step:
Other members. Genes: H6pd (PEUTAE_R11082, A0A852FVW8)
